diphthamide biosynthesis II (eukaryotes)

Organism: Physcomitrella patens
Source: MossCyc enzyme list, placed on PMN pathways by enzyme name (computationally predicted pathway/genome database)

Identifier: PWY-7546
Pathway class: Diphthamide Biosynthesis
Evidence in the reference record: computational

Reaction steps:
1. S-adenosyl-L-methionine + an L-histidine-[translation elongation factor 2] => a 2-[(3S)-3-amino-3-carboxypropyl]-L-histidine-[translation elongation factor 2] + S-methyl-5'-thioadenosine + H+ (EC 2.5.1.108; RXN-11371)
   enzyme: 2-(3-amino-3-carboxypropyl)histidine synthase, encoded by Pp3c8_4090, Pp3c15_23540
2. 4 S-adenosyl-L-methionine + a 2-[(3S)-3-amino-3-carboxypropyl]-L-histidine-[translation elongation factor 2] => a diphthine methyl ester-[translation elongation factor 2] + 4 S-adenosyl-L-homocysteine + 3 H+ (EC 2.1.1.314; RXN-15775)
   enzyme: diphthine synthase, encoded by Pp3c25_4490
3. a diphthine methyl ester-[translation elongation factor 2] + H2O => a diphthine-[translation elongation factor 2] + methanol + H+ (EC 3.1.1.97; RXN-15776)
   enzyme: methylated diphthine methylhydrolase, encoded by Pp3c9_15370
4. a diphthine-[translation elongation factor 2] + ammonium + ATP => H+ + a diphthamide-[translation elongation factor 2] + AMP + diphosphate (EC 6.3.1.14; DIPHTINE--AMMONIA-LIGASE-RXN)
   no enzyme is linked to this step in the database

Genes (4): Pp3c8_4090, Pp3c15_23540, Pp3c25_4490, Pp3c9_15370
